Tetrahydrofolate biosynthesis in Microbulbifer aggregans

Class: Cofactor biosynthesis. Proteins placed by automatic annotation (unreviewed entries).

Sub-pathway: 2-amino-4-hydroxy-6-hydroxymethyl-7,8-dihydropteridine diphosphate from 7,8-dihydroneopterin triphosphate
Step 3 of 4: dihydroneopterin aldolase (EC 4.1.2.25); 7,8-dihydroneopterin epimerase (EC 5.1.99.8). Genes: folB (AUP74_01280, A0A1C9W6F3)
  7,8-dihydroneopterin = 6-hydroxymethyl-7,8-dihydropterin + glycolaldehyde [RHEA:10540]
  7,8-dihydroneopterin = 7,8-dihydromonapterin [RHEA:45328]

Sub-pathway: 7,8-dihydrofolate from 2-amino-4-hydroxy-6-hydroxymethyl-7,8-dihydropteridine diphosphate and 4-aminobenzoate
Step 1 of 2: dihydropteroate synthase (EC 2.5.1.15). Genes: folP (AUP74_01630, A0A1C9W7C9)
  (7,8-dihydropterin-6-yl)methyl diphosphate + 4-aminobenzoate = 7,8-dihydropteroate + diphosphate [RHEA:19949]

Sub-pathway: 5,6,7,8-tetrahydrofolate from 7,8-dihydrofolate
Step 1 of 1: dihydrofolate reductase (EC 1.5.1.3). Genes: dhfrIII (AUP74_00471, A0A1C9W474)
  (6S)-5,6,7,8-tetrahydrofolate + NADP(+) = 7,8-dihydrofolate + NADPH + H(+) [RHEA:15009]

Not placed at a step:
Other members. Genes: sulD (AUP74_01281, A0A1C9W6I0), folK (AUP74_01667, A0A1C9W7J1)
